DTDP-L-rhamnose biosynthesis in Cystobacter ferrugineus

Class: Carbohydrate biosynthesis. Proteins placed by automatic annotation (unreviewed entries).

Member: dTDP-4-dehydrorhamnose 3,5-epimerase (EC 5.1.3.13). Genes: BON30_15380 (A0A1L9BDU4)
  dTDP-4-dehydro-6-deoxy-alpha-D-glucose = dTDP-4-dehydro-beta-L-rhamnose [RHEA:16969]
Member: dTDP-4-dehydrorhamnose reductase (EC 1.1.1.133). Genes: BON30_28470 (A0A1L9B4S9), BON30_18260 (A0A1L9BB33), BON30_14035 (A0A1L9BD30), BON30_15390 (A0A1L9BDT8)
  dTDP-beta-L-rhamnose + NADP(+) = dTDP-4-dehydro-beta-L-rhamnose + NADPH + H(+) [RHEA:21796]
